# Phytohormone action > signalling peptides > NCRP (non-cysteine-rich-peptide) category > IMA/FEP-peptide activity

Organism: Zostera marina
Source: MapMan bin assignment (PLAZA 5.0)

Phytohormone action > signalling peptides > NCRP (non-cysteine-rich-peptide) category > IMA/FEP-peptide activity > IMA/FEP precursor polypeptide (2):
Zosma03g34730 Zosma256g00110

Identifier: 11.10.1.11
Parent bin: Phytohormone action > signalling peptides > NCRP (non-cysteine-rich-peptide) category
Child terms with annotated genes: Phytohormone action > signalling peptides > NCRP (non-cysteine-rich-peptide) category > IMA/FEP-peptide activity > IMA/FEP precursor polypeptide (2)
